L-tryptophan degradation via kynurenine pathway in Aeromicrobium terrae

Class: Amino-acid degradation. Proteins placed by automatic annotation (unreviewed entries).

Sub-pathway: L-kynurenine from L-tryptophan
Step 1 of 2: tryptophan 2,3-dioxygenase (EC 1.13.11.11). Genes: kynA (FHP06_05800, A0A5C8NN47)
  L-tryptophan + O2 = N-formyl-L-kynurenine [RHEA:24536]
